LPS lipid A biosynthesis in Martinezella paranaensis

Class: Bacterial outer membrane biogenesis. Proteins placed by automatic annotation (unreviewed entries).

Member: UDP-N-acetylglucosamine diphosphorylase (EC 2.7.7.23); glucosamine-1-phosphate N-acetyltransferase (EC 2.3.1.157). Genes: glmU (GGD50_001088, A0A7W8XN81)
  N-acetyl-alpha-D-glucosamine 1-phosphate + UTP + H(+) = UDP-N-acetyl-alpha-D-glucosamine + diphosphate [RHEA:13509]
  alpha-D-glucosamine 1-phosphate + acetyl-CoA = N-acetyl-alpha-D-glucosamine 1-phosphate + CoA + H(+) [RHEA:13725]
Member: UDP-3-O-(3-hydroxymyristoyl)glucosamine N-acyltransferase (EC 2.3.1.191). Genes: lpxD (GGD50_001027, A0A7W9D052)
  a UDP-3-O-[(3R)-3-hydroxyacyl]-alpha-D-glucosamine + a (3R)-hydroxyacyl-[ACP] = a UDP-2-N,3-O-bis[(3R)-3-hydroxyacyl]-alpha-D-glucosamine + holo-[ACP] + H(+) [RHEA:53836]
